Organism: Halarcobacter ebronensis. Proteins placed by automatic annotation (unreviewed entries).

Sub-pathway: CDP-diacylglycerol from sn-glycerol 3-phosphate
Step 2 of 3: 1-acylglycerol-3-phosphate O-acyltransferase (EC 2.3.1.51). Genes: CRV07_02335 (A0A4Q1APR6)
  a 1-acyl-sn-glycero-3-phosphate + an acyl-CoA = a 1,2-diacyl-sn-glycero-3-phosphate + CoA [RHEA:19709]
Step 3 of 3: phosphatidate cytidylyltransferase (EC 2.7.7.41). Genes: CRV07_02130 (A0A4Q1ASG0)
  a 1,2-diacyl-sn-glycero-3-phosphate + CTP + H(+) = a CDP-1,2-diacyl-sn-glycerol + diphosphate [RHEA:16229]

Pathway: CDP-diacylglycerol biosynthesis (phospholipid metabolism) in Halarcobacter ebronensis.
